One subsystem of AGORA2 Alistipes sp HGB5, a genome-scale metabolic model of Alistipes sp HGB5, version 2.01: 12 reactions and 10 genes.

1. acetate kinase, EC 2.7.2.1
   Acetate + ATP <=> Acetyl phosphate + ADP  (cytosol)
   Genes: HMPREF9720_RS13360

2. phosphotransacetylase, EC 2.3.1.8
   Acetyl-CoA + hydrogenphosphate <=> Acetyl phosphate + Coenzyme A  (cytosol)

3. alcohol dehydrogenase (butanol), EC 1.1.1.-
   butanol + Nicotinamide adenine dinucleotide <=> Butanal + proton + Nicotinamide adenine dinucleotide - reduced  (cytosol)
   Genes: unknown gene and HMPREF9720_RS00195

4. Malic Enzyme (NADP), EC 1.1.1.40
   L-malate + Nicotinamide adenine dinucleotide phosphate => Carbon dioxide + Nicotinamide adenine dinucleotide phosphate - reduced + Pyruvate  (cytosol)
   Genes: HMPREF9720_RS04005

5. D-Lactate Dehydrogenase, EC 1.1.1.28
   D-lactate + Nicotinamide adenine dinucleotide <=> proton + Nicotinamide adenine dinucleotide - reduced + Pyruvate  (cytosol)
   Genes: HMPREF9720_RS09870

6. pyruvate formate lyase, EC 2.3.1.54
   Coenzyme A + Pyruvate => Acetyl-CoA + Formate  (cytosol)
   Genes: HMPREF9720_RS07120 or HMPREF9720_RS07115

7. Pyruvate-flavodoxin oxidoreductase (EC 1.2.7.-), EC 1.2.7.1
   Acetyl-CoA + Carbon dioxide + Reduced ferredoxin <=> Coenzyme A + Oxidized ferredoxin + proton + Pyruvate  (cytosol)
   Genes: HMPREF9720_RS12760

8. Methylglyoxal Synthase, EC 4.2.3.3
   Dihydroxyacetone phosphate => methylglyoxal + hydrogenphosphate  (cytosol)
   Genes: HMPREF9720_RS09585

9. Lactoylglutathione Lyase, EC 4.4.1.5
   Reduced glutathione + methylglyoxal => (R)-S-lactoylglutathionate(1-)  (cytosol)
   Genes: HMPREF9720_RS02045

10. Hydroxyacylglutathione Hydrolase, EC 3.1.2.6
   Water + (R)-S-lactoylglutathionate(1-) => Reduced glutathione + proton + D-lactate  (cytosol)
   Genes: HMPREF9720_RS07775

11. D-Lactate dehydrogenase irreversible, EC 1.1.2.4, 1.1.2.5
   2 Ferricytochrome c + D-lactate => 2 Ferrocytochrome C + 2 proton + Pyruvate  (cytosol)
   Genes: HMPREF9720_RS09870

12. D-lactate dehydrogenase, EC 1.1.2.4
   D-lactate + Ubiquinone-8 => Pyruvate + Ubiquinol-8  (cytosol)
   Genes: HMPREF9720_RS09870

Subsystem: Pyruvate metabolism